Organism: Avicennia marina
Source: MapMan bin assignment (PLAZA 5.0)

Genes assigned to this bin (2):
- MSTRG.18812
- MSTRG.20994

MapMan bin: Amino acid metabolism > biosynthesis > aspartate family > aspartate-derived amino acids > lysine > hydroxy-tetrahydrodihydrodipicolinate synthase
Identifier: 4.1.2.2.3.1
Parent bin: Amino acid metabolism > biosynthesis > aspartate family > aspartate-derived amino acids > lysine
